AGORA2 Capnocytophaga sputigena ATCC 33612: Glycolysis/gluconeogenesis
Organism: Capnocytophaga sputigena ATCC 33612
23 reactions and 26 genes.

- D-Glycerate 2-phosphate ⇌ H2O + Phosphoenolpyruvate in the cytosol. Enolase (EC 4.2.1.11), encoded by 553177.6.1828_3.peg or 553177.6.2641_3.peg.
- ADP + H+ + Phosphoenolpyruvate → ATP + Pyruvate in the cytosol. Pyruvate Kinase (EC 2.7.1.40), encoded by 553177.6.644_36.peg.
- L-lactate + NAD+ ⇌ H+ + NADH + Pyruvate in the cytosol. L-Lactate Dehydrogenase (EC 1.1.1.27), encoded by g.2243.peg.2198 or g.2243.peg.2198.
- ATP + D-Fructose 1-phosphate → ADP + D-Fructose 1,6-bisphosphate + H+ in the cytosol. fructose-1-phosphate kinase (EC 2.7.1.56), encoded by g.2243.peg.1455.
- D-Fructose 1,6-bisphosphate ⇌ Dihydroxyacetone phosphate + Glyceraldehyde 3-phosphate in the cytosol. Fructose-Bisphosphate Aldolase (EC 4.1.2.13), encoded by 553177.6.1048_5.peg or 553177.6.1675_4.peg.
- Dihydroxyacetone phosphate ⇌ Glyceraldehyde 3-phosphate in the cytosol. Triose-Phosphate Isomerase (EC 5.3.1.1), encoded by 553177.6.442_45.peg.
- Glyceraldehyde 3-phosphate + NAD+ + phosphate ⇌ 3-Phospho-D-glyceroyl phosphate + H+ + NADH in the cytosol. Glyceraldehyde-3-Phosphate Dehydrogenase (EC 1.2.1.12, 1.2.1.59), encoded by 553177.6.1587_13.peg or 553177.6.2307_11.peg.
- 3-Phospho-D-glyceroyl phosphate ⇌ 2,3-bisphosphonato-D-glycerate(5-) + H+ in the cytosol. Diphosphoglyceromutase (EC 5.4.2.4), encoded by g.2243.peg.2279.
- Glyceraldehyde 3-phosphate + NADP+ + phosphate ⇌ 3-Phospho-D-glyceroyl phosphate + H+ + NADPH in the cytosol. D-Glyceraldehyde-3-phosphate:NADP+ oxidoreductase(phosphorylating) (EC 1.2.1.13, 1.2.1.59), encoded by 553177.6.1587_13.peg.
- 3-Phospho-D-glycerate + ATP ⇌ 3-Phospho-D-glyceroyl phosphate + ADP in the cytosol. Phosphoglycerate Kinase (EC 2.7.2.3), encoded by 553177.6.2601_30.peg.
- D-Fructose 1,6-bisphosphate + H2O → D-Fructose 6-phosphate + phosphate in the cytosol. Fructose-Bisphosphatase (EC 3.1.3.11), encoded by 553177.6.371_8.peg.
- beta-D-glucose 6-phosphate ⇌ D-Fructose 6-phosphate in the cytosol. beta-D-Glucose 6-phosphate ketol-isomerase (EC 5.3.1.9), encoded by g.2243.peg.1753.
- ATP + D-Fructose 6-phosphate → ADP + D-Fructose 1,6-bisphosphate + H+ in the cytosol. Phosphofructokinase (EC 2.7.1.11), encoded by 553177.6.2306_22.peg.
- D-Glucose 6-phosphate ⇌ D-Fructose 6-phosphate in the cytosol. Glucose-6-Phosphate Isomerase (EC 5.3.1.9), encoded by 553177.6.2348_27.peg.
- beta D-glucose ⇌ D-glucose in the cytosol. aldose 1-epimerase (glucose), reversible (EC 5.1.3.3), encoded by g.2243.peg.1603.
- ATP + D-glucose → ADP + D-Glucose 6-phosphate + H+ in the cytosol. Hexokinase (D-Glucose:ATP) (EC 2.7.1.1, 2.7.1.2), no gene assigned.
- D-Glucose 6-phosphate ⇌ beta-D-glucose 6-phosphate in the cytosol. alpha-D-Glucose 6-phosphate ketol-isomerase (EC 5.3.1.9), encoded by g.2243.peg.1753.
- beta D-Glucose 1-phosphate ⇌ beta-D-glucose 6-phosphate in the cytosol. phosphoglucomutase (EC 5.4.2.2), encoded by g.2243.peg.953 or g.2243.peg.953.
- D-Glucose 1-phosphate ⇌ D-Glucose 6-phosphate in the cytosol. Phosphoglucomutase (EC 5.4.2.2, 5.4.2.5, 5.4.2.8), encoded by g.2243.peg.1606 or g.2243.peg.953.
- S-Acetyldihydrolipoamide + CoA ⇌ Acetyl-CoA + dihydrolipoamide in the cytosol. pyruvate dehydrogenase (dihydrolipoamide) reversible (EC 2.3.1.12), encoded by g.2243.peg.1534.
- dihydrolipoamide + NAD+ → H+ + lipoamide + NADH in the cytosol. pyruvate dehydrogenase (dihydrolipoamide dehydrogenase) (EC 1.8.1.4), encoded by g.2243.peg.1146 or g.2243.peg.1146 or g.2243.peg.1494.
- ATP + D-Tagatose 6-phosphate → ADP + H+ + D-Tagatose 1,6-biphosphate in the cytosol. Phosphofructokinase (EC 2.7.1.11), encoded by g.2243.peg.1279 or (g.2243.peg.1069 or g.2243.peg.768) or g.2243.peg.1455.
- D-Glycerate 2-phosphate ⇌ 3-Phospho-D-glycerate in the cytosol. Phosphoglycerate Mutase (EC 5.4.2.1, 5.4.2.11, 5.4.2.12), encoded by 553177.6.1060_33.peg.

Genes: g.2243.peg.2279, 553177.6.1828_3.peg, 553177.6.2641_3.peg, 553177.6.1048_5.peg, 553177.6.1675_4.peg, 553177.6.371_8.peg, g.2243.peg.1455, g.2243.peg.1753, g.2243.peg.1603, 553177.6.1587_13.peg, 553177.6.2307_11.peg, g.2243.peg.2198, g.2243.peg.1534, g.2243.peg.1146, g.2243.peg.1494, 553177.6.2306_22.peg, g.2243.peg.1279, g.2243.peg.1069, g.2243.peg.768, 553177.6.2348_27.peg, 553177.6.2601_30.peg, 553177.6.1060_33.peg, g.2243.peg.1606, g.2243.peg.953, 553177.6.644_36.peg, 553177.6.442_45.peg